RNA biosynthesis > organelle machinery > RNA polymerase activities > plastid-encoded RNA polymerase (PEP) complex > PEP assembly/activity regulation > regulatory factor (PRIN2)
Beta vulgaris subsp. vulgaris, MapMan bin assignment (MapMan store resource 534)

Identifier: 15.6.1.2.4.1
Parent bin: RNA biosynthesis > organelle machinery > RNA polymerase activities > plastid-encoded RNA polymerase (PEP) complex > PEP assembly/activity regulation

Genes assigned to this bin (1):
- bv6_149550_gxou
